A KEGG organism pathway
Organism: Agreia sp. COWG (Prokaryotes > Bacteria > Actinomycetota > Agreia)
The steps and any description are KEGG's general ones. This genome's genes are matched to them by orthology.

[Reactions]
Catechol => 2-Hydroxymuconate semialdehyde. Catechol + Oxygen <=> 2-Hydroxymuconate semialdehyde (R00816, EC 1.13.11.2). Catalysed by catechol 2,3-dioxygenase: AGREI_2714.
3-Oxoadipyl-CoA => Succinyl-CoA + Acetyl-CoA. Succinyl-CoA + Acetyl-CoA <=> CoA + 3-Oxoadipyl-CoA (R00829, EC 2.3.1.16). Catalysed by acetyl-CoA acyltransferase: fadA (AGREI_1632).
2-Carboxy-2,5-dihydro-5-oxofuran-2-acetate <=> 2-Oxo-2,3-dihydrofuran-5-acetate. 2-Carboxy-2,5-dihydro-5-oxofuran-2-acetate <=> 2-Oxo-2,3-dihydrofuran-5-acetate + CO2 (R03470, EC 4.1.1.44). Catalysed by 4-carboxymuconolactone decarboxylase: AGREI_2030.
3-Oxopimeloyl-CoA => Glutaryl-CoA. 3-Oxopimeloyl-CoA + CoA <=> Glutaryl-CoA + Acetyl-CoA (R05586, EC 2.3.1.16). Catalysed by acetyl-CoA acyltransferase: fadA.
Glutaryl-CoA => Crotonoyl-CoA. Glutaryl-CoA + Electron-transferring flavoprotein <=> Crotonoyl-CoA + Reduced electron-transferring flavoprotein + CO2 (R02488, EC 1.3.8.6). Catalysed by glutaryl-CoA dehydrogenase: AGREI_0844.
Acetoacetyl-CoA => Acetyl-CoA. 2 Acetyl-CoA <=> CoA + Acetoacetyl-CoA (R00238, EC 2.3.1.16, 2.3.1.9). Catalysed by acetyl-CoA C-acetyltransferase: AGREI_1514; acetyl-CoA acyltransferase: fadA.
3-Sulfocatechol => 2-Hydroxymuconate. 3-Sulfocatechol + Oxygen + H2O <=> 2-Hydroxymuconate + Sulfite (R07795, EC 1.13.11.2). Catalysed by catechol 2,3-dioxygenase: AGREI_2714.

The pathway described above: Benzoate degradation - Agreia sp. COWG
KEGG pathway agx00362
Class: Metabolism > Xenobiotics biodegradation and metabolism
